Multi-process regulation > UPR (Unfolded Protein Response) signalling > S1P/S2P-bZIP17/28 pathway > transcription factor protease (S2P)
Ananas comosus, MapMan bin assignment (PLAZA 5.0)

Identifier: 27.11.2.2
Parent bin: Multi-process regulation > UPR (Unfolded Protein Response) signalling > S1P/S2P-bZIP17/28 pathway

Genes assigned to this bin (1):
- Aco005498
